MapMan bin: Photosynthesis > photophosphorylation > chlororespiration > NADH dehydrogenase-like (NDH) complex > membrane subcomplex M
Species: Daucus carota
Database: MapMan bin assignment (PLAZA 5.0)
Identifier: 1.1.8.1.1
Parent bin: Photosynthesis > photophosphorylation > chlororespiration > NADH dehydrogenase-like (NDH) complex
Child terms with annotated genes: Photosynthesis > photophosphorylation > chlororespiration > NADH dehydrogenase-like (NDH) complex > membrane subcomplex M > component NdhA (1); Photosynthesis > photophosphorylation > chlororespiration > NADH dehydrogenase-like (NDH) complex > membrane subcomplex M > component NdhB (2); Photosynthesis > photophosphorylation > chlororespiration > NADH dehydrogenase-like (NDH) complex > membrane subcomplex M > component NdhC (1); Photosynthesis > photophosphorylation > chlororespiration > NADH dehydrogenase-like (NDH) complex > membrane subcomplex M > component NdhD (1); Photosynthesis > photophosphorylation > chlororespiration > NADH dehydrogenase-like (NDH) complex > membrane subcomplex M > component NdhE (1); Photosynthesis > photophosphorylation > chlororespiration > NADH dehydrogenase-like (NDH) complex > membrane subcomplex M > component NdhF (1); Photosynthesis > photophosphorylation > chlororespiration > NADH dehydrogenase-like (NDH) complex > membrane subcomplex M > component NdhG (1)

Photosynthesis > photophosphorylation > chlororespiration > NADH dehydrogenase-like (NDH) complex > membrane subcomplex M > component NdhA (1):
DCAR_032541

Photosynthesis > photophosphorylation > chlororespiration > NADH dehydrogenase-like (NDH) complex > membrane subcomplex M > component NdhB (2):
DCAR_032530, DCAR_032546

Photosynthesis > photophosphorylation > chlororespiration > NADH dehydrogenase-like (NDH) complex > membrane subcomplex M > component NdhC (1):
- DCAR_032489

Photosynthesis > photophosphorylation > chlororespiration > NADH dehydrogenase-like (NDH) complex > membrane subcomplex M > component NdhD (1):
DCAR_032536

Photosynthesis > photophosphorylation > chlororespiration > NADH dehydrogenase-like (NDH) complex > membrane subcomplex M > component NdhE (1):
DCAR_032538

Photosynthesis > photophosphorylation > chlororespiration > NADH dehydrogenase-like (NDH) complex > membrane subcomplex M > component NdhF (1):
- DCAR_032533

Photosynthesis > photophosphorylation > chlororespiration > NADH dehydrogenase-like (NDH) complex > membrane subcomplex M > component NdhG (1):
DCAR_032539
